# Arginine biosynthesis - Hippea maritima
KEGG pathway hmr00220
Organism: Hippea maritima (Prokaryotes > Bacteria > Campylobacterota > Hippea)
The steps and any description are KEGG's general ones. This genome's genes are matched to them by orthology.
Class: Metabolism > Amino acid metabolism

Ornithine biosynthesis, glutamate => ornithine (module M00028, complete in this genome)
(1) L-Glutamate => N-Acetyl-L-glutamate. Acetyl-CoA + L-Glutamate <=> CoA + N-Acetyl-L-glutamate (R00259, EC 2.3.1.1). Catalysed by amino-acid N-acetyltransferase: Hipma_1490; glutamate N-acetyltransferase / amino-acid N-acetyltransferase: Hipma_0211.
(2) N-Acetyl-L-glutamate => N-Acetyl-L-glutamate 5-phosphate. ATP + N-Acetyl-L-glutamate <=> ADP + N-Acetyl-L-glutamate 5-phosphate (R02649, EC 2.7.2.8). Catalysed by acetylglutamate kinase: Hipma_1471.
(3) N-Acetyl-L-glutamate 5-phosphate => N-Acetyl-L-glutamate 5-semialdehyde. N-Acetyl-L-glutamate 5-semialdehyde + Orthophosphate + NADP+ <=> N-Acetyl-L-glutamate 5-phosphate + NADPH + H+ (R03443, EC 1.2.1.38). Catalysed by N-acetyl-gamma-glutamyl-phosphate reductase: Hipma_0210.
(4) N-Acetyl-L-glutamate 5-semialdehyde => N-Acetylornithine. N-Acetylornithine + 2-Oxoglutarate <=> N-Acetyl-L-glutamate 5-semialdehyde + L-Glutamate (R02283, EC 2.6.1.11). Catalysed by acetylornithine/N-succinyldiaminopimelate aminotransferase: Hipma_0244.
(5) N-Acetylornithine <=> L-Ornithine. N-Acetylornithine + L-Glutamate <=> L-Ornithine + N-Acetyl-L-glutamate (R02282, EC 2.3.1.35). Catalysed by glutamate N-acetyltransferase / amino-acid N-acetyltransferase: Hipma_0211.

Arginine biosynthesis, ornithine => arginine (module M00844, complete in this genome)
(1) Carbamoyl phosphate + L-Ornithine => L-Citrulline. Carbamoyl phosphate + L-Ornithine <=> Orthophosphate + L-Citrulline (R01398, EC 2.1.3.3). Catalysed by ornithine carbamoyltransferase: Hipma_0121.
(2) L-Citrulline + L-Aspartate => N-(L-Arginino)succinate. ATP + L-Citrulline + L-Aspartate <=> AMP + Diphosphate + N-(L-Arginino)succinate (R01954, EC 6.3.4.5). Catalysed by argininosuccinate synthase: Hipma_0120.
(3) N-(L-Arginino)succinate => L-Arginine + Fumarate. N-(L-Arginino)succinate <=> Fumarate + L-Arginine (R01086, EC 4.3.2.1). Catalysed by argininosuccinate lyase: Hipma_0862.

Ornithine-ammonia cycle (module M00978, partly present)
(1) Ammonia => L-Glutamine. ATP + L-Glutamate + Ammonia <=> ADP + Orthophosphate + L-Glutamine (R00253, EC 6.3.1.2). Catalysed by glutamine synthetase: Hipma_0623.
(2) L-Glutamine => Carbamoyl phosphate. 2 ATP + L-Glutamine + HCO3- + H2O <=> 2 ADP + Orthophosphate + L-Glutamate + Carbamoyl phosphate (R00575, EC 6.3.5.5). Catalysed by carbamoyl-phosphate synthase large subunit: Hipma_1183; carbamoyl-phosphate synthase small subunit: Hipma_0982.
(3) Carbamoyl phosphate => L-Citrulline. Reaction R01398 (Hipma_0121), as in step 1 of module M00844.
(4) L-Citrulline => N-(L-Arginino)succinate. Reaction R01954 (Hipma_0120), as in step 2 of module M00844.
(5) N-(L-Arginino)succinate => L-Arginine. Reaction R01086 (Hipma_0862), as in step 3 of module M00844.
(6) L-Arginine => CO2 + Ammonia. Reaction R13308. No gene is listed for this step.

Further reactions
* L-Glutamate <=> Ammonia. L-Glutamate + NAD+ + H2O <=> 2-Oxoglutarate + Ammonia + NADH + H+ (R00243, EC 1.4.1.2). Catalysed by glutamate dehydrogenase: Hipma_0217.
* L-Glutamine => Ammonia. L-Glutamine + H2O <=> L-Glutamate + Ammonia (R00256, EC 3.5.1.2, 6.3.5.5). Catalysed by carbamoyl-phosphate synthase large subunit: Hipma_1183; carbamoyl-phosphate synthase small subunit: Hipma_0982; phosphoribosylformylglycinamidine synthase subunit PurQ / glutaminase: Hipma_0844.
* 2-Oxoglutarate => L-Glutamate. L-Aspartate + 2-Oxoglutarate <=> Oxaloacetate + L-Glutamate (R00355, EC 2.6.1.1). Catalysed by aspartate aminotransferase: Hipma_1397, Hipma_1025, Hipma_1527.

Modules complete in this genome
* Ornithine biosynthesis, glutamate => ornithine (M00028)
* Arginine biosynthesis, ornithine => arginine (M00844)
